# Mismatch repair - Achromobacter sp. B7
KEGG pathway achb03430
Organism: Achromobacter sp. B7 (Prokaryotes > Bacteria > Betaproteobacteria > Achromobacter)
The steps and any description are KEGG's general ones. This genome's genes are matched to them by orthology.
Class: Genetic Information Processing > Replication and repair

[Genes]
- mutS (DVB37_18705): DNA mismatch repair protein MutS [K03555]
- DVB37_16485: DNA helicase II [K03657; EC 5.6.2.4]
- DVB37_18075: ATP-dependent helicase [K03657; EC 5.6.2.4]
- DVB37_25160: ATP-dependent helicase [K03657; EC 5.6.2.4]
- DVB37_25420: Fis family transcriptional regulator [K03657; EC 5.6.2.4]
- DVB37_16735: exodeoxyribonuclease VII large subunit [K03601; EC 3.1.11.6]
- DVB37_07270: exodeoxyribonuclease VII small subunit [K03602; EC 3.1.11.6]
- recJ (DVB37_15865): single-stranded-DNA-specific exonuclease RecJ [K07462; EC 3.1.-.-]
- ssb (DVB37_27490): single-stranded DNA-binding protein [K03111]
- DVB37_08135: DNA polymerase III subunit alpha [K02337; EC 2.7.7.7]
- DVB37_00010: DNA polymerase III subunit beta [K02338; EC 2.7.7.7]
- DVB37_21130: DNA polymerase III subunit gamma/tau [K02343; EC 2.7.7.7]
- DVB37_20120: DNA polymerase III subunit delta [K02340; EC 2.7.7.7]
- holB (DVB37_10900): DNA polymerase III subunit delta' [K02341; EC 2.7.7.7]
- DVB37_02985: DNA polymerase III subunit epsilon [K02342; EC 2.7.7.7]
- DVB37_20250: 3'-5' exonuclease [K02342; EC 2.7.7.7]
- DVB37_06090: DNA polymerase III subunit chi [K02339; EC 2.7.7.7]
- ligA (DVB37_05730): NAD-dependent DNA ligase LigA [K01972; EC 6.5.1.2]
